Organism: Fructilactobacillus sanfranciscensis LS451, genome GCF_009496975.1 (Bacilli); 27 of 67 orthologous groups of one pathway present.

- DusA, tRNA-dihydrouridine synthase (COG0042; EC 1.3.1.91): LS451_RS02070 (WP_056957958.1, 342 aa)
- MiaA, tRNA A37 N6-isopentenylltransferase MiaA (COG0324; EC 2.5.1.75): LS451_RS03290 (WP_014081930.1, 303 aa)
- TsaB, tRNA A37 threonylcarbamoyladenosine modification protein TsaB (COG1214): LS451_RS02400 (WP_056958078.1, 241 aa)
- TsaC, tRNA A37 threonylcarbamoyladenosine synthetase subunit TsaC/SUA5/YrdC (COG0009; EC 2.7.7.87): LS451_RS04880 (WP_056957498.1, 339 aa)
- TsaD, tRNA A37 threonylcarbamoyltransferase TsaD (COG0533; EC 2.3.1.234): LS451_RS02410 (WP_056958073.1, 346 aa)
- TsaE, tRNA A37 threonylcarbamoyladenosine biosynthesis protein TsaE (COG0802): LS451_RS02640 (WP_014081835.1, 157 aa)
- TrmB, tRNA G46 N7-methylase TrmB (COG0220; EC 2.1.1.33): LS451_RS03070 (WP_014081888.1, 213 aa)
- TrmD, tRNA G37 N-methylase TrmD (COG0336; EC 2.1.1.228): LS451_RS03480 (WP_056957583.1, 254 aa)
- MnmA, tRNA U34 2-thiouridine synthase MnmA/TrmU, contains the PP-loop ATPase domain (COG0482; EC 2.8.1.13): LS451_RS05125 (WP_041817879.1, 374 aa)
- MnmE, tRNA U34 5-carboxymethylaminomethyl modifying GTPase MnmE/TrmE (COG0486): LS451_RS06945 (WP_014082549.1, 465 aa)
- MnmG, tRNA U34 5-carboxymethylaminomethyl modifying enzyme MnmG/GidA (COG0445): LS451_RS06940 (WP_056957835.1, 646 aa)
- PcnB, tRNA nucleotidyltransferase/poly(A) polymerase (COG0617; EC 2.7.7.72): LS451_RS03820 (WP_056957792.1, 403 aa)
- Gcd14, tRNA A58 N-methylase Trm61 (COG2519; EC 2.1.1.220): LS451_RS04325 (WP_225361304.1, 186 aa)
- SpoU, tRNA G18 (ribose-2'-O)-methylase SpoU (COG0566; EC 2.1.1.34): LS451_RS03210 (WP_041817709.1, 255 aa)
- TadA, tRNA(Arg) A34 adenosine deaminase TadA (COG0590; EC 3.5.4.33): LS451_RS02320 (WP_056958108.1, 155 aa)
- RluF, tRNA(Tyr)-35 pseudouridylate synthase RluF (COG1187): LS451_RS03865 (WP_056957783.1, 243 aa)
- TilS, tRNA(Ile)-lysidine synthase TilS/MesJ or tRNA-C32 2-thiocytidine synthase TtcA (COG0037; EC 6.3.4.19;EC 2.8.1.-): LS451_RS02050 (WP_056957967.1, 451 aa)
- TmcAL, tRNA(Met) C34-N4-acetylcytidine synthase TmcAL (COG1323; EC 6.3.4.-): LS451_RS03185 (WP_056957614.1, 377 aa)
- Trm4, tRNA-C34 or C48 C5-methylase Trm4/Trm9 (COG0144; EC:2.1.1.229;EC 2.1.1.-): LS451_RS03390 (WP_082610565.1, 448 aa), LS451_RS03515 (WP_056957579.1, 446 aa)
- TrmA, tRNA/tmRNA/rRNA uracil-C5-methylase, TrmA/RlmC/RlmD family (COG2265; EC 2.1.1.35;EC 2.1.1.189;EC 2.1.1.190): LS451_RS01325 (WP_056957675.1, 479 aa), LS451_RS05605 (WP_056957948.1, 458 aa)
- TapT, tRNA-U47 aminocarboxypropyltransferase TapT (COG1187; EC:2.5.1.25): LS451_RS03865 (WP_056957783.1, 243 aa)
- TrmK, tRNA-A22 N1-methylase (COG2384; EC 2.1.1.217): LS451_RS03915 (WP_056957775.1, 234 aa)
- TrmL, tRNA(Leu) C34 or U34 (ribose-2'-O)-methylase TrmL, contains SPOUT domain (COG0219; EC 2.1.1.207): LS451_RS05250 (WP_056957553.1, 174 aa)
- TrmN6, tRNA1(Val) A37 N6-methylase TrmN6 (COG4123; EC 2.1.1.223): LS451_RS04250 (WP_014082098.1, 251 aa)
- Trm14, tRNA-G6 N2-methylase Trm14 (COG0116; EC 2.1.1.256): LS451_RS03620 (WP_056958557.1, 378 aa)
- TruA, tRNA-U38,U39,U40 pseudouridine synthase TruA (COG0101; EC 5.4.99.12): LS451_RS05695 (WP_056957921.1, 263 aa)
- TruB, tRNA-U55 pseudouridine synthase TruB (COG0130; EC 5.4.99.25): LS451_RS04160 (WP_014082081.1, 303 aa)
Not found in this genome: MiaB (COG0621), MiaE (COG4445), TcdA (COG1179), Bud32 (COG3642), Pcc1 (COG2892), Trm11 (COG1041), MnmC (COG4121), QueA (COG0809), QueC (COG0603), QueD (COG0720), QueE (COG0602), QueFC (COG0780), QueG (COG1600), CCA1 (COG1746), Cgi121 (COG1617), Pus10 (COG1258), SEN2 (COG1676), SelU (COG2603), Tan1 (COG1818), Tgt (COG0343), Thg1 (COG4021), TiaS (COG1571), TmcA (COG1444), Trl1 (COG5324), Trm5 (COG2520), Trm7 (COG0293), TrmFO (COG1206), TrmJ (COG0565), Dcm (COG0270), CmoB (COG0500), CmoM (COG2227), TrmO (COG1720), TrmR (COG4122), TrmY (COG1901), Trm1 (COG1867), Trm10 (COG2419), TruD (COG0585), Tyw1 (COG0731), Tyw3 (COG1590),  (COG2117)

Pathway or system: tRNA modification.
